Valine, leucine and isoleucine degradation - Mesoterricola silvestris
KEGG pathway msil00280
Organism: Mesoterricola silvestris (Prokaryotes > Bacteria > Acidobacteriota > Mesoterricola)
The steps and any description are KEGG's general ones. This genome's genes are matched to them by orthology.
Only part of this genome's gene assignments is listed here.
Class: Metabolism > Amino acid metabolism

[Leucine degradation, leucine => acetoacetate + acetyl-CoA (module M00036, partly present)]
1) L-Leucine <=> 4-Methyl-2-oxopentanoate. L-Leucine + 2-Oxoglutarate <=> 4-Methyl-2-oxopentanoate + L-Glutamate (R01090, EC 2.6.1.42). Catalysed by branched-chain amino acid aminotransferase: ilvE (METEAL_01400).
2) 4-Methyl-2-oxopentanoate + Enzyme N6-(lipoyl)lysine => [Dihydrolipoyllysine-residue (2-methylpropanoyl)transferase] S-(3-methylbutanoyl)dihydrolipoyllysine. 4-Methyl-2-oxopentanoate + Thiamin diphosphate <=> 3-Methyl-1-hydroxybutyl-ThPP + CO2 (R07601, EC 1.2.4.4). Catalysed by 2-oxoisovalerate dehydrogenase E1 component: METEAL_05610, METEAL_30890. Then: 3-Methyl-1-hydroxybutyl-ThPP + Enzyme N6-(lipoyl)lysine <=> [Dihydrolipoyllysine-residue (2-methylpropanoyl)transferase] S-(3-methylbutanoyl)dihydrolipoyllysine + Thiamin diphosphate (R07602, EC 1.2.4.4). Catalysed by 2-oxoisovalerate dehydrogenase E1 component: METEAL_05610, METEAL_30890.
3) [Dihydrolipoyllysine-residue (2-methylpropanoyl)transferase] S-(3-methylbutanoyl)dihydrolipoyllysine => 3-Methylbutanoyl-CoA + Enzyme N6-(dihydrolipoyl)lysine. Reaction R04097.
4) Enzyme N6-(dihydrolipoyl)lysine => Enzyme N6-(lipoyl)lysine. Enzyme N6-(dihydrolipoyl)lysine + NAD+ <=> Enzyme N6-(lipoyl)lysine + NADH + H+ (R07618, EC 1.8.1.4). Catalysed by dihydrolipoyl dehydrogenase: METEAL_39320.
5) From the product of step 3: 3-Methylbutanoyl-CoA => 3-Methylcrotonyl-CoA. Reaction R04095.
6) 3-Methylcrotonyl-CoA => 3-Methylglutaconyl-CoA. Reaction R04138.
7) 3-Methylglutaconyl-CoA <=> (S)-3-Hydroxy-3-methylglutaryl-CoA. (S)-3-Hydroxy-3-methylglutaryl-CoA <=> 3-Methylglutaconyl-CoA + H2O (R02085, EC 4.2.1.18). Catalysed by methylglutaconyl-CoA hydratase: METEAL_11930.
8) (S)-3-Hydroxy-3-methylglutaryl-CoA => Acetoacetate. (S)-3-Hydroxy-3-methylglutaryl-CoA <=> Acetyl-CoA + Acetoacetate (R01360, EC 4.1.3.4). Catalysed by hydroxymethylglutaryl-CoA lyase: hmgL (METEAL_02220).

[Propanoyl-CoA metabolism, propanoyl-CoA => succinyl-CoA (module M00741, partly present)]
1) Propanoyl-CoA => (S)-Methylmalonyl-CoA. ATP + Propanoyl-CoA + HCO3- <=> ADP + Orthophosphate + (S)-Methylmalonyl-CoA (R01859, EC 6.4.1.3). Catalysed by propionyl-CoA carboxylase beta subunit: METEAL_04140, METEAL_40990; acetyl-CoA/propionyl-CoA/long-chain acyl-CoA carboxylase, biotin carboxylase, biotin carboxyl carrier protein: METEAL_11920; acetyl-CoA/propionyl-CoA carboxylase carboxyl transferase subunit: METEAL_12370.
2) (S)-Methylmalonyl-CoA <=> (R)-Methylmalonyl-CoA. (R)-Methylmalonyl-CoA <=> (S)-Methylmalonyl-CoA (R02765, EC 5.1.99.1). Catalysed by methylmalonyl-CoA/ethylmalonyl-CoA epimerase: mceE (METEAL_39570).
3) (R)-Methylmalonyl-CoA <=> Succinyl-CoA (R00833, EC 5.4.99.2). Catalysed by methylmalonyl-CoA mutase, N-terminal domain: METEAL_22860; methylmalonyl-CoA mutase, C-terminal domain: METEAL_25910.

[Further reactions]
4-Methyl-2-oxopentanoate => 3-Methylbutanoyl-CoA. 4-Methyl-2-oxopentanoate + CoA + 2 Oxidized ferredoxin <=> 3-Methylbutanoyl-CoA + CO2 + 2 Reduced ferredoxin + H+ (R08566, EC 1.2.7.7). Catalysed by 2-oxoisovalerate ferredoxin oxidoreductase beta subunit: METEAL_31510.
3-Methyl-2-oxobutanoic acid + Thiamin diphosphate => 2-Methyl-1-hydroxypropyl-ThPP. 3-Methyl-2-oxobutanoic acid + Thiamin diphosphate <=> 2-Methyl-1-hydroxypropyl-ThPP + CO2 (R07599, EC 1.2.4.4). Catalysed by 2-oxoisovalerate dehydrogenase E1 component: METEAL_05610, METEAL_30890.
2-Methyl-1-hydroxypropyl-ThPP + Enzyme N6-(lipoyl)lysine <=> [Dihydrolipoyllysine-residue (2-methylpropanoyl)transferase] S-(2-methylpropanoyl)dihydrolipoyllysine + Thiamin diphosphate (R07600, EC 1.2.4.4). Catalysed by 2-oxoisovalerate dehydrogenase E1 component: METEAL_05610, METEAL_30890.
(S)-3-Methyl-2-oxopentanoic acid + Thiamin diphosphate => 2-Methyl-1-hydroxybutyl-ThPP. (S)-3-Methyl-2-oxopentanoic acid + Thiamin diphosphate <=> 2-Methyl-1-hydroxybutyl-ThPP + CO2 (R07603, EC 1.2.4.4). Catalysed by 2-oxoisovalerate dehydrogenase E1 component: METEAL_05610, METEAL_30890.
Enzyme N6-(lipoyl)lysine + 2-Methyl-1-hydroxybutyl-ThPP => [Dihydrolipoyllysine-residue (2-methylpropanoyl)transferase] S-(2-methylbutanoyl)dihydrolipoyllysine + Thiamin diphosphate. 2-Methyl-1-hydroxybutyl-ThPP + Enzyme N6-(lipoyl)lysine <=> [Dihydrolipoyllysine-residue (2-methylpropanoyl)transferase] S-(2-methylbutanoyl)dihydrolipoyllysine + Thiamin diphosphate (R07604, EC 1.2.4.4). Catalysed by 2-oxoisovalerate dehydrogenase E1 component: METEAL_05610, METEAL_30890.
(S)-2-Methylbutanoyl-CoA => 2-Methylbut-2-enoyl-CoA. (S)-2-Methylbutanoyl-CoA + Acceptor <=> 2-Methylbut-2-enoyl-CoA + Reduced acceptor (R03172, EC 1.3.8.1). Catalysed by butyryl-CoA dehydrogenase: METEAL_11960, METEAL_24470.
2-Methylbut-2-enoyl-CoA => (2S,3S)-3-Hydroxy-2-methylbutanoyl-CoA. (2S,3S)-3-Hydroxy-2-methylbutanoyl-CoA <=> 2-Methylbut-2-enoyl-CoA + H2O (R04204, EC 4.2.1.17). Catalysed by 3-hydroxyacyl-CoA dehydrogenase / enoyl-CoA hydratase / 3-hydroxybutyryl-CoA epimerase / enoyl-CoA isomerase: fadB (METEAL_11260).
(2S,3S)-3-Hydroxy-2-methylbutanoyl-CoA <=> 2-Methylacetoacetyl-CoA. (2S,3S)-3-Hydroxy-2-methylbutanoyl-CoA + NAD+ <=> 2-Methylacetoacetyl-CoA + NADH + H+ (R04203, EC 1.1.1.35). Catalysed by 3-hydroxyacyl-CoA dehydrogenase / enoyl-CoA hydratase / 3-hydroxybutyryl-CoA epimerase / enoyl-CoA isomerase: fadB.
2-Methylacetoacetyl-CoA => Propanoyl-CoA + Acetyl-CoA. Propanoyl-CoA + Acetyl-CoA <=> CoA + 2-Methylacetoacetyl-CoA (R00927, EC 2.3.1.16). Catalysed by acetyl-CoA acyltransferase: fadA (METEAL_11250).
Acetyl-CoA <=> Acetoacetyl-CoA. 2 Acetyl-CoA <=> CoA + Acetoacetyl-CoA (R00238, EC 2.3.1.16, 2.3.1.9). Catalysed by acetyl-CoA C-acetyltransferase: METEAL_04090, METEAL_05070, METEAL_32090; acetyl-CoA acyltransferase: fadA.
2-Methylpropanoyl-CoA => 2-Methylprop-2-enoyl-CoA. 2-Methylpropanoyl-CoA + Acceptor <=> 2-Methylprop-2-enoyl-CoA + Reduced acceptor (R02661, EC 1.3.8.1). Catalysed by butyryl-CoA dehydrogenase: METEAL_11960, METEAL_24470.
2-Methylprop-2-enoyl-CoA => (S)-3-Hydroxyisobutyryl-CoA. 2-Methylprop-2-enoyl-CoA + H2O <=> (S)-3-Hydroxyisobutyryl-CoA (R04224, EC 4.2.1.17). Catalysed by 3-hydroxyacyl-CoA dehydrogenase / enoyl-CoA hydratase / 3-hydroxybutyryl-CoA epimerase / enoyl-CoA isomerase: fadB.
3-Methylcrotonyl-CoA <=> 3-Hydroxyisovaleryl-CoA. 3-Hydroxyisovaleryl-CoA <=> 3-Methylcrotonyl-CoA + H2O (R04137, EC 4.2.1.17). Catalysed by 3-hydroxyacyl-CoA dehydrogenase / enoyl-CoA hydratase / 3-hydroxybutyryl-CoA epimerase / enoyl-CoA isomerase: fadB.
L-Valine <=> 3-Methyl-2-oxobutanoic acid. L-Valine + 2-Oxoglutarate <=> 3-Methyl-2-oxobutanoic acid + L-Glutamate (R01214, EC 2.6.1.42). Catalysed by branched-chain amino acid aminotransferase: ilvE.
3-Methyl-2-oxobutanoic acid => 2-Methylpropanoyl-CoA. 3-Methyl-2-oxobutanoic acid + CoA + 2 Oxidized ferredoxin <=> 2-Methylpropanoyl-CoA + CO2 + 2 Reduced ferredoxin + H+ (R07160, EC 1.2.7.7). Catalysed by 2-oxoisovalerate ferredoxin oxidoreductase beta subunit: METEAL_31510.
(S)-3-Methyl-2-oxopentanoic acid => (S)-2-Methylbutanoyl-CoA. (S)-3-Methyl-2-oxopentanoic acid + CoA + 2 Oxidized ferredoxin <=> (S)-2-Methylbutanoyl-CoA + CO2 + 2 Reduced ferredoxin + H+ (R08567, EC 1.2.7.7). Catalysed by 2-oxoisovalerate ferredoxin oxidoreductase beta subunit: METEAL_31510.
L-Isoleucine <=> (S)-3-Methyl-2-oxopentanoic acid. L-Isoleucine + 2-Oxoglutarate <=> (S)-3-Methyl-2-oxopentanoic acid + L-Glutamate (R02199, EC 2.6.1.42). Catalysed by branched-chain amino acid aminotransferase: ilvE.
